Purine and Pyrimidine Biosynthesis in Allofrancisella guangzhouensis 08HL01032
Subsystem of EMBL GEMs Allofrancisella guangzhouensis 08HL01032, a genome-scale metabolic model of Allofrancisella guangzhouensis 08HL01032. It holds 17 reactions and 15 genes.
The model file names no subsystems; reactions are grouped by the subsystem or pathway that their identifiers have in BiGG, VMH, KEGG or MetaCyc, so a group may be only a fragment of its pathway.

- L-Aspartate + GTP + IMP → N6-(1,2-Dicarboxyethyl)-AMP + GDP + 2 H+ + Phosphate in the cytosol. Adenylosuccinate synthase (EC 6.3.4.4), encoded by WP_039123502.1.
- N6-(1,2-Dicarboxyethyl)-AMP ⇌ AMP + Fumarate in the cytosol. Adenylsuccinate lyase (EC 4.3.2.2), encoded by WP_039123448.1.
- (S)-2-[5-Amino-1-(5-phospho-D-ribosyl)imidazole-4-carboxamido]succinate ⇌ 5-Amino-1-(5-Phospho-D-ribosyl)imidazole-4-carboxamide + Fumarate in the cytosol. Adenylosuccinate lyase (EC 4.3.2.2), encoded by WP_039123448.1.
- 10-Formyltetrahydrofolate + 5-Amino-1-(5-Phospho-D-ribosyl)imidazole-4-carboxamide ⇌ 5-Formamido-1-(5-phospho-D-ribosyl)imidazole-4-carboxamide + 5,6,7,8-Tetrahydrofolate in the cytosol. Phosphoribosylaminoimidazolecarboxamide formyltransferase (EC 2.1.2.3), encoded by WP_039123500.1.
- H2O + IMP ⇌ 5-Formamido-1-(5-phospho-D-ribosyl)imidazole-4-carboxamide in the cytosol. IMP cyclohydrolase (EC 3.5.4.10), encoded by WP_039123500.1.
- 10-Formyltetrahydrofolate + N1-(5-Phospho-D-ribosyl)glycinamide ⇌ N2-Formyl-N1-(5-phospho-D-ribosyl)glycinamide + H+ + 5,6,7,8-Tetrahydrofolate in the cytosol. Phosphoribosylglycinamide formyltransferase (EC 2.1.2.2), encoded by WP_039122874.1.
- ATP + N2-Formyl-N1-(5-phospho-D-ribosyl)glycinamide + L-Glutamine + H2O → ADP + 2-(Formamido)-N1-(5-phospho-D-ribosyl)acetamidine + L-Glutamate + H+ + Phosphate in the cytosol. Phosphoribosylformylglycinamidine synthase (EC 6.3.5.3), encoded by WP_039123447.1.
- ATP + 2-(Formamido)-N1-(5-phospho-D-ribosyl)acetamidine → ADP + 5-amino-1-(5-phospho-D-ribosyl)imidazole + 2 H+ + Phosphate in the cytosol. Phosphoribosylaminoimidazole synthase (EC 6.3.3.1), encoded by WP_039122878.1.
- ATP + L-Glutamine + H2O + UTP → ADP + CTP + L-Glutamate + 2 H+ + Phosphate in the cytosol. CTP synthase (glutamine) (EC 6.3.4.2), encoded by WP_039123723.1.
- H2O + IMP + NAD+ → H+ + NADH + Xanthosine 5'-phosphate in the cytosol. IMP dehydrogenase (EC 1.1.1.205), encoded by WP_039124709.1 or WP_039125126.1.
- ATP + Ammonium + Xanthosine 5'-phosphate → AMP + GMP + 2 H+ + Diphosphate in the cytosol. GMP synthase (EC 6.3.5.2), encoded by WP_039125630.1.
- ATP + L-Glutamine + H2O + Xanthosine 5'-phosphate → AMP + L-Glutamate + GMP + 2 H+ + Diphosphate in the cytosol. GMP synthase (EC 6.3.5.2), encoded by WP_039124784.1 or WP_039125630.1.
- H+ + Orotidine 5'-phosphate → CO2 + UMP in the cytosol. Orotidine-5'-phosphate decarboxylase (EC 4.1.1.23), encoded by WP_039125686.1.
- Orotidine 5'-phosphate + Diphosphate ⇌ Orotate + 5-Phospho-alpha-D-ribose 1-diphosphate in the cytosol. Orotate phosphoribosyltransferase (EC 2.4.2.10), encoded by WP_039125838.1.
- L-Glutamine + H2O + 5-Phospho-alpha-D-ribose 1-diphosphate → L-Glutamate + Diphosphate + 5-Phospho-beta-D-ribosylamine in the cytosol. Glutamine phosphoribosyldiphosphate amidotransferase (EC 2.4.2.14), encoded by WP_039123446.1.
- ATP + Glycine + 5-Phospho-beta-D-ribosylamine ⇌ ADP + N1-(5-Phospho-D-ribosyl)glycinamide + H+ + Phosphate in the cytosol. Phosphoribosylglycinamide synthase (EC 6.3.4.13), encoded by WP_039122876.1.
- 5-amino-1-(5-phospho-D-ribosyl)imidazole-4-carboxylate + L-Aspartate + ATP → (S)-2-[5-Amino-1-(5-phospho-D-ribosyl)imidazole-4-carboxamido]succinate + ADP + H+ + Phosphate in the cytosol. Phosphoribosylaminoimidazolesuccinocarboxamide synthase (EC 6.3.2.6), encoded by WP_039122876.1.

Genes: WP_039123448.1, WP_039123502.1, WP_039123500.1, WP_039123723.1, WP_039122874.1, WP_039123446.1, WP_039125630.1, WP_039124784.1, WP_039124709.1, WP_039125126.1, WP_039125686.1, WP_039125838.1, WP_039122876.1, WP_039122878.1, WP_039123447.1